Lipopolysaccharide biosynthesis in Acetobacter pasteurianus NBRC 3278

Class: Bacterial outer membrane biogenesis. Proteins placed by automatic annotation (unreviewed entries).

Member: 3-deoxy-8-phosphooctulonate synthase (EC 2.5.1.55). Genes: kdsA (NBRC3278_1166, A0A401X2N2)
  D-arabinose 5-phosphate + phosphoenolpyruvate + H2O = 3-deoxy-alpha-D-manno-2-octulosonate-8-phosphate + phosphate [RHEA:14053]
